Organism: Physcomitrium patens
Source: MapMan bin assignment (MapMan store resource 542)

Genes assigned to this bin (1):
- pp3c22_9260v3.1

MapMan bin: Clade-specific metabolism > Brassicaceae > glucosinolate biosynthesis > methylthioalkylmalate dehydrogenase (IPMDH)
Identifier: 30.1.1.4
Parent bin: Clade-specific metabolism > Brassicaceae > glucosinolate biosynthesis
